# Amino acid metabolism > degradation > threonine > threonine aldolase

Organism: Olea europaea
Source: MapMan bin assignment (PLAZA 5.0)

Genes assigned to this bin (2):
- Oeu012236.3
- Oeu016025.3

Identifier: 4.2.5.1
Parent bin: Amino acid metabolism > degradation > threonine
